One subsystem of Lelliottia_amnigena_S47_bc47_testmultiplegenomes (TheMEMOLab/SalmonMicrobialGenomeAtlas_SMGA), a genome-scale metabolic model of Lelliottia amnigena: 205 reactions and 412 genes (part 2 of 3).
The model file names no subsystems; reactions are grouped by the subsystem or pathway that their identifiers have in BiGG, VMH, KEGG or MetaCyc, so a group may be only a fragment of its pathway.

65. D glucose transport via PEP Pyr PTS
   D-Glucose [extracellular space] + Phosphoenolpyruvate [cytosol] => Pyruvate [cytosol] + D-Glucose 6-phosphate [cytosol]
   Genes: Lelliottia_amnigena_S47_bc47__testmultiplegenomes.RAST.CDS.223 or (Lelliottia_amnigena_S47_bc47__testmultiplegenomes.RAST.CDS.142 or Lelliottia_amnigena_S47_bc47__testmultiplegenomes.RAST.CDS.1779) or Lelliottia_amnigena_S47_bc47__testmultiplegenomes.RAST.CDS.222 or (Lelliottia_amnigena_S47_bc47__testmultiplegenomes.RAST.CDS.2732 or Lelliottia_amnigena_S47_bc47__testmultiplegenomes.RAST.CDS.2064 or Lelliottia_amnigena_S47_bc47__testmultiplegenomes.RAST.CDS.2731) or (Lelliottia_amnigena_S47_bc47__testmultiplegenomes.RAST.CDS.3632 or Lelliottia_amnigena_S47_bc47__testmultiplegenomes.RAST.CDS.306) or Lelliottia_amnigena_S47_bc47__testmultiplegenomes.RAST.CDS.224 or (Lelliottia_amnigena_S47_bc47__testmultiplegenomes.RAST.CDS.2064 or Lelliottia_amnigena_S47_bc47__testmultiplegenomes.RAST.CDS.2732 or Lelliottia_amnigena_S47_bc47__testmultiplegenomes.RAST.CDS.2731) or (Lelliottia_amnigena_S47_bc47__testmultiplegenomes.RAST.CDS.142 or Lelliottia_amnigena_S47_bc47__testmultiplegenomes.RAST.CDS.1779)

66. Glucose 6 phosphate transport via phosphate antiport
   2 Phosphate [cytosol] + D-Glucose 6-phosphate [extracellular space] <=> 2 Phosphate [extracellular space] + D-Glucose 6-phosphate [cytosol]
   Genes: Lelliottia_amnigena_S47_bc47__testmultiplegenomes.RAST.CDS.3846

67. folate transport via proton simport
   Folate [extracellular space] + H+ [extracellular space] <=> H+ [cytosol] + Folate [cytosol]
   Genes: unknown gene

68. TRANS RXNBWI 115528ce
   Iron (Fe3+) [extracellular space] => Iron (Fe3+) [cytosol]
   Genes: Lelliottia_amnigena_S47_bc47__testmultiplegenomes.RAST.CDS.2149 and (Lelliottia_amnigena_S47_bc47__testmultiplegenomes.RAST.CDS.2148 or Lelliottia_amnigena_S47_bc47__testmultiplegenomes.RAST.CDS.2147)

69. TRANS RXNBWI 115637cemaizeexpTHR
   H+ [extracellular space] + L-Threonine [extracellular space] <=> H+ [cytosol] + L-Threonine [cytosol]
   Genes: Lelliottia_amnigena_S47_bc47__testmultiplegenomes.RAST.CDS.4595 or Lelliottia_amnigena_S47_bc47__testmultiplegenomes.RAST.CDS.4594 or Lelliottia_amnigena_S47_bc47__testmultiplegenomes.RAST.CDS.4596

70. TRANS RXNBWI 115637cemaizeexpTYR, EC 2.A.3.1.-
   H+ [extracellular space] + L-Tyrosine [extracellular space] <=> H+ [cytosol] + L-Tyrosine [cytosol]
   Genes: Lelliottia_amnigena_S47_bc47__testmultiplegenomes.RAST.CDS.3081 or (Lelliottia_amnigena_S47_bc47__testmultiplegenomes.RAST.CDS.767 or Lelliottia_amnigena_S47_bc47__testmultiplegenomes.RAST.CDS.768)

71. TRANS RXNBWI 115637cemaizeexpPHE, EC 2.A.3.1.-
   H+ [extracellular space] + L-Phenylalanine [extracellular space] <=> H+ [cytosol] + L-Phenylalanine [cytosol]
   Genes: Lelliottia_amnigena_S47_bc47__testmultiplegenomes.RAST.CDS.3081 and Lelliottia_amnigena_S47_bc47__testmultiplegenomes.RAST.CDS.2693

72. TRANS RXNBWI 115637cemaizeexpSER, EC 2.A.42.-.-
   H+ [extracellular space] + L-Serine [extracellular space] <=> H+ [cytosol] + L-Serine [cytosol]
   Genes: (Lelliottia_amnigena_S47_bc47__testmultiplegenomes.RAST.CDS.3422 or Lelliottia_amnigena_S47_bc47__testmultiplegenomes.RAST.CDS.3423) or Lelliottia_amnigena_S47_bc47__testmultiplegenomes.RAST.CDS.4968

73. Nicotinate transport Plasma membrane
   Nicotinate [extracellular space] <=> Nicotinate [cytosol]
   Genes: unknown gene

74. Inorganic phosphate transporter, EC 2.A.20.-.-
   H+ [cytosol] + Phosphate [cytosol] => H+ [extracellular space] + Phosphate [extracellular space]
   Genes: Lelliottia_amnigena_S47_bc47__testmultiplegenomes.RAST.CDS.4210 or Lelliottia_amnigena_S47_bc47__testmultiplegenomes.RAST.CDS.4211

75. phosphate transport inout via three Na plus symporter, EC 2.A.58.-.-
   3 Sodium [extracellular space] + Phosphate [extracellular space] => Phosphate [cytosol] + 3 Sodium [cytosol]
   Genes: Lelliottia_amnigena_S47_bc47__testmultiplegenomes.RAST.CDS.3599

76. TRANS RXNBWI 115572cemaizeexpINOSINE
   H+ [extracellular space] + Inosine [extracellular space] <=> H+ [cytosol] + Inosine [cytosol]
   Genes: Lelliottia_amnigena_S47_bc47__testmultiplegenomes.RAST.CDS.4815

77. Transport of deoxyadenosine extracellular
   Deoxyadenosine [extracellular space] + H+ [extracellular space] <=> H+ [cytosol] + Deoxyadenosine [cytosol]
   Genes: Lelliottia_amnigena_S47_bc47__testmultiplegenomes.RAST.CDS.4815

78. TRANS RXN 203ce
   Adenosine [extracellular space] + H+ [extracellular space] <=> H+ [cytosol] + Adenosine [cytosol]
   Genes: Lelliottia_amnigena_S47_bc47__testmultiplegenomes.RAST.CDS.4815

79. TRANS RXNBWI 115401cemaizeexpOH
   H2O [extracellular space] <=> H2O [cytosol]
   Genes: Lelliottia_amnigena_S47_bc47__testmultiplegenomes.RAST.CDS.2331 or Lelliottia_amnigena_S47_bc47__testmultiplegenomes.RAST.CDS.2332

80. TRANS RXN 173ce
   Ammonium [extracellular space] <=> Ammonium [cytosol]
   Genes: Lelliottia_amnigena_S47_bc47__testmultiplegenomes.RAST.CDS.2820

81. CO2 transporter via diffusion
   CO2 [extracellular space] <=> CO2 [cytosol]
   Genes: unknown gene

82. TRANS RXNAVI 26568ce
   O2 [extracellular space] => O2 [cytosol]
   Genes: unknown gene

83. acetate reversible transport via proton symport, EC 2.A.1.13.-
   Acetate [extracellular space] + H+ [extracellular space] <=> H+ [cytosol] + Acetate [cytosol]
   Genes: Lelliottia_amnigena_S47_bc47__testmultiplegenomes.RAST.CDS.3182

84. TRANS RXN 198ce
   Adenine [extracellular space] + H+ [extracellular space] <=> H+ [cytosol] + Adenine [cytosol]
   Genes: Lelliottia_amnigena_S47_bc47__testmultiplegenomes.RAST.CDS.3898 or Lelliottia_amnigena_S47_bc47__testmultiplegenomes.RAST.CDS.4815

85. D alanine transport via proton symport, EC 2.A.3.1.-
   D-Alanine [extracellular space] + H+ [extracellular space] <=> H+ [cytosol] + D-Alanine [cytosol]
   Genes: (Lelliottia_amnigena_S47_bc47__testmultiplegenomes.RAST.CDS.3422 or Lelliottia_amnigena_S47_bc47__testmultiplegenomes.RAST.CDS.3423) or (Lelliottia_amnigena_S47_bc47__testmultiplegenomes.RAST.CDS.3423 or Lelliottia_amnigena_S47_bc47__testmultiplegenomes.RAST.CDS.3422)

86. TRANS RXNBWI 115637cemaizeexpL ALPHA ALANINE
   L-Alanine [extracellular space] + H+ [extracellular space] <=> H+ [cytosol] + L-Alanine [cytosol]
   Genes: Lelliottia_amnigena_S47_bc47__testmultiplegenomes.RAST.CDS.3190

87. TRANS RXNBWI 115637cemaizeexpASN
   L-Asparagine [extracellular space] + H+ [extracellular space] <=> H+ [cytosol] + L-Asparagine [cytosol]
   Genes: Lelliottia_amnigena_S47_bc47__testmultiplegenomes.RAST.CDS.1247

88. butanesulfonate transport via ABC system
   ATP [cytosol] + H2O [cytosol] + Butanesulfonate [extracellular space] => H+ [cytosol] + ADP [cytosol] + Phosphate [cytosol] + Butanesulfonate [cytosol]
   Genes: Lelliottia_amnigena_S47_bc47__testmultiplegenomes.RAST.CDS.2247 or Lelliottia_amnigena_S47_bc47__testmultiplegenomes.RAST.CDS.2249 or Lelliottia_amnigena_S47_bc47__testmultiplegenomes.RAST.CDS.2250

89. calcium transport inout via proton antiporter, EC 2.A.19.-.-
   H+ [extracellular space] + Calcium [cytosol] <=> H+ [cytosol] + Calcium [extracellular space]
   Genes: Lelliottia_amnigena_S47_bc47__testmultiplegenomes.RAST.CDS.4518 or Lelliottia_amnigena_S47_bc47__testmultiplegenomes.RAST.CDS.967

90. Cadmium translocating P type ATPase, EC 3.6.3.3, 3.6.3.46, 3.A.3.-.-
   ATP [cytosol] + H2O [cytosol] + Cadmium [cytosol] => H+ [cytosol] + ADP [cytosol] + Phosphate [cytosol] + Cadmium [extracellular space]
   Genes: Lelliottia_amnigena_S47_bc47__testmultiplegenomes.RAST.CDS.2760 or Lelliottia_amnigena_S47_bc47__testmultiplegenomes.RAST.CDS.4235 or Lelliottia_amnigena_S47_bc47__testmultiplegenomes.RAST.CDS.2761 or Lelliottia_amnigena_S47_bc47__testmultiplegenomes.RAST.CDS.4234

91. cadminum transport out via antiport
   H+ [extracellular space] + Potassium [extracellular space] + Cadmium [cytosol] <=> H+ [cytosol] + Cadmium [extracellular space] + Potassium [cytosol]
   Genes: Lelliottia_amnigena_S47_bc47__testmultiplegenomes.RAST.CDS.2472

92. TRANS RXN 187ce, EC 1.A.1.-.-
   Potassium [cytosol] => Potassium [extracellular space]
   Genes: Lelliottia_amnigena_S47_bc47__testmultiplegenomes.RAST.CDS.2414

93. ZN2t4
   H+ [extracellular space] + Potassium [extracellular space] + Zinc [cytosol] <=> H+ [cytosol] + Zinc [extracellular space] + Potassium [cytosol]
   Genes: Lelliottia_amnigena_S47_bc47__testmultiplegenomes.RAST.CDS.2472

94. TRANS RXN 3ce, EC 2.A.37.-.-
   H+ [extracellular space] + Potassium [extracellular space] <=> H+ [cytosol] + Potassium [cytosol]
   Genes: Lelliottia_amnigena_S47_bc47__testmultiplegenomes.RAST.CDS.4411 or (Lelliottia_amnigena_S47_bc47__testmultiplegenomes.RAST.CDS.3928 or Lelliottia_amnigena_S47_bc47__testmultiplegenomes.RAST.CDS.3927) or (Lelliottia_amnigena_S47_bc47__testmultiplegenomes.RAST.CDS.4148 or Lelliottia_amnigena_S47_bc47__testmultiplegenomes.RAST.CDS.4149)

95. TRANS RXNBWI 115525cemaizeexpK plus, EC 2.A.37.-.-
   H+ [extracellular space] + Potassium [cytosol] => H+ [cytosol] + Potassium [extracellular space]
   Genes: Lelliottia_amnigena_S47_bc47__testmultiplegenomes.RAST.CDS.4361 or (Lelliottia_amnigena_S47_bc47__testmultiplegenomes.RAST.CDS.3157 or Lelliottia_amnigena_S47_bc47__testmultiplegenomes.RAST.CDS.3158)

96. K plus importing ATPase, EC 3.6.3.10, 3.6.3.12, 7.2.2.d
   ATP [cytosol] + H2O [cytosol] + Potassium [extracellular space] => H+ [cytosol] + ADP [cytosol] + Phosphate [cytosol] + Potassium [cytosol]
   Genes: Lelliottia_amnigena_S47_bc47__testmultiplegenomes.RAST.CDS.2508 or Lelliottia_amnigena_S47_bc47__testmultiplegenomes.RAST.CDS.2509 or Lelliottia_amnigena_S47_bc47__testmultiplegenomes.RAST.CDS.2507

97. zinc transport via ABC system, EC 3.A.1.15.-, 7.2.2.s
   ATP [cytosol] + H2O [cytosol] + Zinc [extracellular space] => H+ [cytosol] + ADP [cytosol] + Phosphate [cytosol] + Zinc [cytosol]
   Genes: (Lelliottia_amnigena_S47_bc47__testmultiplegenomes.RAST.CDS.839 or Lelliottia_amnigena_S47_bc47__testmultiplegenomes.RAST.CDS.5054 or Lelliottia_amnigena_S47_bc47__testmultiplegenomes.RAST.CDS.5053) or (Lelliottia_amnigena_S47_bc47__testmultiplegenomes.RAST.CDS.5052 or Lelliottia_amnigena_S47_bc47__testmultiplegenomes.RAST.CDS.837) or (Lelliottia_amnigena_S47_bc47__testmultiplegenomes.RAST.CDS.5051 or Lelliottia_amnigena_S47_bc47__testmultiplegenomes.RAST.CDS.838)

98. oligopeptide transporting ATPase, EC 3.6.3.23, 3.A.1.5.-
   ATP [cytosol] + H2O [cytosol] + Cys Gly [extracellular space] => H+ [cytosol] + ADP [cytosol] + Phosphate [cytosol] + Cys Gly [cytosol]
   Genes: Lelliottia_amnigena_S47_bc47__testmultiplegenomes.RAST.CDS.3648 or Lelliottia_amnigena_S47_bc47__testmultiplegenomes.RAST.CDS.3646 or Lelliottia_amnigena_S47_bc47__testmultiplegenomes.RAST.CDS.3650 or Lelliottia_amnigena_S47_bc47__testmultiplegenomes.RAST.CDS.3649 or Lelliottia_amnigena_S47_bc47__testmultiplegenomes.RAST.CDS.3647

99. ethanesulfonate transport via ABC system
   ATP [cytosol] + H2O [cytosol] + Ethanesulfonate [extracellular space] => H+ [cytosol] + ADP [cytosol] + Phosphate [cytosol] + Ethanesulfonate [cytosol]
   Genes: Lelliottia_amnigena_S47_bc47__testmultiplegenomes.RAST.CDS.2247 or Lelliottia_amnigena_S47_bc47__testmultiplegenomes.RAST.CDS.2249 or Lelliottia_amnigena_S47_bc47__testmultiplegenomes.RAST.CDS.2250

100. formate transport in via proton symport
   Formate [extracellular space] + H+ [extracellular space] <=> H+ [cytosol] + Formate [cytosol]
   Genes: Lelliottia_amnigena_S47_bc47__testmultiplegenomes.RAST.CDS.2292

101. formate dehydrogenase quinone 8 2 protons, EC 1.2.2.1
   3 H+ [cytosol] + Formate [cytosol] + Ubiquinone-8 [cytosol] => 2 H+ [extracellular space] + CO2 [cytosol] + Ubiquinol-8 [cytosol]
   Genes: (Lelliottia_amnigena_S47_bc47__testmultiplegenomes.RAST.CDS.3974 or Lelliottia_amnigena_S47_bc47__testmultiplegenomes.RAST.CDS.3975) and (Lelliottia_amnigena_S47_bc47__testmultiplegenomes.RAST.CDS.1302 or Lelliottia_amnigena_S47_bc47__testmultiplegenomes.RAST.CDS.1301 or Lelliottia_amnigena_S47_bc47__testmultiplegenomes.RAST.CDS.1303) and (Lelliottia_amnigena_S47_bc47__testmultiplegenomes.RAST.CDS.3533 or Lelliottia_amnigena_S47_bc47__testmultiplegenomes.RAST.CDS.3532 or Lelliottia_amnigena_S47_bc47__testmultiplegenomes.RAST.CDS.1866) and (Lelliottia_amnigena_S47_bc47__testmultiplegenomes.RAST.CDS.3976 or Lelliottia_amnigena_S47_bc47__testmultiplegenomes.RAST.CDS.1869 or Lelliottia_amnigena_S47_bc47__testmultiplegenomes.RAST.CDS.1870 or Lelliottia_amnigena_S47_bc47__testmultiplegenomes.RAST.CDS.3977) and (Lelliottia_amnigena_S47_bc47__testmultiplegenomes.RAST.CDS.1868 or Lelliottia_amnigena_S47_bc47__testmultiplegenomes.RAST.CDS.1304 or Lelliottia_amnigena_S47_bc47__testmultiplegenomes.RAST.CDS.1305) and Lelliottia_amnigena_S47_bc47__testmultiplegenomes.RAST.CDS.3973 and (Lelliottia_amnigena_S47_bc47__testmultiplegenomes.RAST.CDS.1867 or Lelliottia_amnigena_S47_bc47__testmultiplegenomes.RAST.CDS.1306)

102. Transport of dicarboxylates extracellular, EC 2.A.56.-.-
   Fumarate [extracellular space] + H+ [extracellular space] <=> H+ [cytosol] + Fumarate [cytosol]
   Genes: (Lelliottia_amnigena_S47_bc47__testmultiplegenomes.RAST.CDS.4175 or Lelliottia_amnigena_S47_bc47__testmultiplegenomes.RAST.CDS.4174) or Lelliottia_amnigena_S47_bc47__testmultiplegenomes.RAST.CDS.2579 or (Lelliottia_amnigena_S47_bc47__testmultiplegenomes.RAST.CDS.780 or Lelliottia_amnigena_S47_bc47__testmultiplegenomes.RAST.CDS.779) or Lelliottia_amnigena_S47_bc47__testmultiplegenomes.RAST.CDS.4231 or Lelliottia_amnigena_S47_bc47__testmultiplegenomes.RAST.CDS.3479

103. D gluconate transport via proton symport reversible
   D-Gluconate [extracellular space] + H+ [extracellular space] <=> H+ [cytosol] + D-Gluconate [cytosol]
   Genes: Lelliottia_amnigena_S47_bc47__testmultiplegenomes.RAST.CDS.4288

104. D glucarate transport via proton symport reversible, EC 2.A.3.1.-
   D-Glucarate [extracellular space] + H+ [extracellular space] <=> H+ [cytosol] + D-Glucarate [cytosol]
   Genes: Lelliottia_amnigena_S47_bc47__testmultiplegenomes.RAST.CDS.4977 or Lelliottia_amnigena_S47_bc47__testmultiplegenomes.RAST.CDS.4585

105. D glucuronate transport via proton symport reversible, EC 2.A.1.14.-
   D-Glucuronate [extracellular space] + H+ [extracellular space] <=> H+ [cytosol] + D-Glucuronate [cytosol]
   Genes: Lelliottia_amnigena_S47_bc47__testmultiplegenomes.RAST.CDS.4616 or Lelliottia_amnigena_S47_bc47__testmultiplegenomes.RAST.CDS.2394

106. TRANS RXNBWI 115637cemaizeexpGLY, EC 2.A.3.1.-
   Glycine [extracellular space] + H+ [extracellular space] <=> H+ [cytosol] + Glycine [cytosol]
   Genes: Lelliottia_amnigena_S47_bc47__testmultiplegenomes.RAST.CDS.3190 or (Lelliottia_amnigena_S47_bc47__testmultiplegenomes.RAST.CDS.3423 or Lelliottia_amnigena_S47_bc47__testmultiplegenomes.RAST.CDS.3422)

107. hexanesulfonate transport via ABC system
   ATP [cytosol] + H2O [cytosol] + Hexanesulfonate [extracellular space] => H+ [cytosol] + ADP [cytosol] + Phosphate [cytosol] + Hexanesulfonate [cytosol]
   Genes: Lelliottia_amnigena_S47_bc47__testmultiplegenomes.RAST.CDS.2247 or Lelliottia_amnigena_S47_bc47__testmultiplegenomes.RAST.CDS.2249 or Lelliottia_amnigena_S47_bc47__testmultiplegenomes.RAST.CDS.2250

108. Isethionate transport via ABC system
   ATP [cytosol] + H2O [cytosol] + Isethionic acid [extracellular space] => H+ [cytosol] + ADP [cytosol] + Phosphate [cytosol] + Isethionic acid [cytosol]
   Genes: Lelliottia_amnigena_S47_bc47__testmultiplegenomes.RAST.CDS.2247 or Lelliottia_amnigena_S47_bc47__testmultiplegenomes.RAST.CDS.2249 or Lelliottia_amnigena_S47_bc47__testmultiplegenomes.RAST.CDS.2250

109. L lactate reversible transport via proton symport
   H+ [extracellular space] + L-Lactate [extracellular space] <=> H+ [cytosol] + L-Lactate [cytosol]
   Genes: Lelliottia_amnigena_S47_bc47__testmultiplegenomes.RAST.CDS.3720

110. D malate transport in via proton symport
   H+ [extracellular space] + D-Malate [extracellular space] <=> H+ [cytosol] + D-Malate [cytosol]
   Genes: Lelliottia_amnigena_S47_bc47__testmultiplegenomes.RAST.CDS.4174 or Lelliottia_amnigena_S47_bc47__testmultiplegenomes.RAST.CDS.4175

111. Maltose permease MAL31, EC 2.A.56.-.-
   H+ [extracellular space] + L-Malate [extracellular space] <=> H+ [cytosol] + L-Malate [cytosol]
   Genes: (Lelliottia_amnigena_S47_bc47__testmultiplegenomes.RAST.CDS.780 or Lelliottia_amnigena_S47_bc47__testmultiplegenomes.RAST.CDS.779) or Lelliottia_amnigena_S47_bc47__testmultiplegenomes.RAST.CDS.3479

112. ATP phosphohydrolase disaccharide importing, EC 3.6.3.18
   ATP [cytosol] + H2O [cytosol] + Maltotriose [extracellular space] => H+ [cytosol] + ADP [cytosol] + Phosphate [cytosol] + Maltotriose [cytosol]
   Genes: Lelliottia_amnigena_S47_bc47__testmultiplegenomes.RAST.CDS.3578 or (Lelliottia_amnigena_S47_bc47__testmultiplegenomes.RAST.CDS.3579 or Lelliottia_amnigena_S47_bc47__testmultiplegenomes.RAST.CDS.3580)

113. L methionine S oxide transport via ABC system
   ATP [cytosol] + H2O [cytosol] + L-Methionine Sulfoxide [extracellular space] => H+ [cytosol] + ADP [cytosol] + Phosphate [cytosol] + L-Methionine Sulfoxide [cytosol]
   Genes: (Lelliottia_amnigena_S47_bc47__testmultiplegenomes.RAST.CDS.2987 or Lelliottia_amnigena_S47_bc47__testmultiplegenomes.RAST.CDS.1845 or Lelliottia_amnigena_S47_bc47__testmultiplegenomes.RAST.CDS.2747 or Lelliottia_amnigena_S47_bc47__testmultiplegenomes.RAST.CDS.1844) and (Lelliottia_amnigena_S47_bc47__testmultiplegenomes.RAST.CDS.2986 or Lelliottia_amnigena_S47_bc47__testmultiplegenomes.RAST.CDS.1846 or Lelliottia_amnigena_S47_bc47__testmultiplegenomes.RAST.CDS.2744 or Lelliottia_amnigena_S47_bc47__testmultiplegenomes.RAST.CDS.2745)

114. L methionine R oxide transport via ABC system
   ATP [cytosol] + H2O [cytosol] + L-methionine-R-sulfoxide [extracellular space] => H+ [cytosol] + ADP [cytosol] + Phosphate [cytosol] + L-methionine-R-sulfoxide [cytosol]
   Genes: (Lelliottia_amnigena_S47_bc47__testmultiplegenomes.RAST.CDS.2986 or Lelliottia_amnigena_S47_bc47__testmultiplegenomes.RAST.CDS.1846 or Lelliottia_amnigena_S47_bc47__testmultiplegenomes.RAST.CDS.2744 or Lelliottia_amnigena_S47_bc47__testmultiplegenomes.RAST.CDS.2745) and (Lelliottia_amnigena_S47_bc47__testmultiplegenomes.RAST.CDS.2987 or Lelliottia_amnigena_S47_bc47__testmultiplegenomes.RAST.CDS.1844 or Lelliottia_amnigena_S47_bc47__testmultiplegenomes.RAST.CDS.2747 or Lelliottia_amnigena_S47_bc47__testmultiplegenomes.RAST.CDS.1845)

115. manganese transport in via proton symport, EC 2.A.55.-.-
   H+ [extracellular space] + Manganese [extracellular space] => H+ [cytosol] + Manganese [cytosol]
   Genes: Lelliottia_amnigena_S47_bc47__testmultiplegenomes.RAST.CDS.242

116. methanesulfonate transport via ABC system
   ATP [cytosol] + H2O [cytosol] + Methanesulfonate [extracellular space] => H+ [cytosol] + ADP [cytosol] + Phosphate [cytosol] + Methanesulfonate [cytosol]
   Genes: Lelliottia_amnigena_S47_bc47__testmultiplegenomes.RAST.CDS.2247 or Lelliottia_amnigena_S47_bc47__testmultiplegenomes.RAST.CDS.2249 or Lelliottia_amnigena_S47_bc47__testmultiplegenomes.RAST.CDS.2250

117. nitrite transport in via proton symport reversible
   H+ [extracellular space] + Nitrite [extracellular space] <=> H+ [cytosol] + Nitrite [cytosol]
   Genes: Lelliottia_amnigena_S47_bc47__testmultiplegenomes.RAST.CDS.985 or (Lelliottia_amnigena_S47_bc47__testmultiplegenomes.RAST.CDS.1294 or Lelliottia_amnigena_S47_bc47__testmultiplegenomes.RAST.CDS.1295)

118. nitrate transport in via proton symport
   H+ [extracellular space] + Nitrate [extracellular space] => H+ [cytosol] + Nitrate [cytosol]
   Genes: Lelliottia_amnigena_S47_bc47__testmultiplegenomes.RAST.CDS.985 or (Lelliottia_amnigena_S47_bc47__testmultiplegenomes.RAST.CDS.1294 or Lelliottia_amnigena_S47_bc47__testmultiplegenomes.RAST.CDS.1295)

119. Nitrate reductase Ubiquinol 8 periplasm, EC 1.7.99.4
   2 H+ [cytosol] + Nitrate [cytosol] + Ubiquinol-8 [cytosol] => H2O [cytosol] + 2 H+ [extracellular space] + Nitrite [cytosol] + Ubiquinone-8 [cytosol]
   Genes: ((Lelliottia_amnigena_S47_bc47__testmultiplegenomes.RAST.CDS.1288 or Lelliottia_amnigena_S47_bc47__testmultiplegenomes.RAST.CDS.988 or Lelliottia_amnigena_S47_bc47__testmultiplegenomes.RAST.CDS.1287) and (Lelliottia_amnigena_S47_bc47__testmultiplegenomes.RAST.CDS.1289 or Lelliottia_amnigena_S47_bc47__testmultiplegenomes.RAST.CDS.987) and (Lelliottia_amnigena_S47_bc47__testmultiplegenomes.RAST.CDS.1291 or Lelliottia_amnigena_S47_bc47__testmultiplegenomes.RAST.CDS.1290 or Lelliottia_amnigena_S47_bc47__testmultiplegenomes.RAST.CDS.986 or Lelliottia_amnigena_S47_bc47__testmultiplegenomes.RAST.CDS.1293 or Lelliottia_amnigena_S47_bc47__testmultiplegenomes.RAST.CDS.1292) and (Lelliottia_amnigena_S47_bc47__testmultiplegenomes.RAST.CDS.989 or Lelliottia_amnigena_S47_bc47__testmultiplegenomes.RAST.CDS.1286)) or Lelliottia_amnigena_S47_bc47__testmultiplegenomes.RAST.CDS.981

120. Nitrate reductase Menaquinol 8 periplasm
   2 H+ [cytosol] + Nitrate [cytosol] + Menaquinol 8 [cytosol] => H2O [cytosol] + 2 H+ [extracellular space] + Nitrite [cytosol] + Menaquinone 8 [cytosol]
   Genes: ((Lelliottia_amnigena_S47_bc47__testmultiplegenomes.RAST.CDS.1291 or Lelliottia_amnigena_S47_bc47__testmultiplegenomes.RAST.CDS.1290 or Lelliottia_amnigena_S47_bc47__testmultiplegenomes.RAST.CDS.1293 or Lelliottia_amnigena_S47_bc47__testmultiplegenomes.RAST.CDS.986 or Lelliottia_amnigena_S47_bc47__testmultiplegenomes.RAST.CDS.1292) and (Lelliottia_amnigena_S47_bc47__testmultiplegenomes.RAST.CDS.1286 or Lelliottia_amnigena_S47_bc47__testmultiplegenomes.RAST.CDS.989) and (Lelliottia_amnigena_S47_bc47__testmultiplegenomes.RAST.CDS.1287 or Lelliottia_amnigena_S47_bc47__testmultiplegenomes.RAST.CDS.988 or Lelliottia_amnigena_S47_bc47__testmultiplegenomes.RAST.CDS.1288) and (Lelliottia_amnigena_S47_bc47__testmultiplegenomes.RAST.CDS.987 or Lelliottia_amnigena_S47_bc47__testmultiplegenomes.RAST.CDS.1289)) or Lelliottia_amnigena_S47_bc47__testmultiplegenomes.RAST.CDS.981 or (Lelliottia_amnigena_S47_bc47__testmultiplegenomes.RAST.CDS.980 or Lelliottia_amnigena_S47_bc47__testmultiplegenomes.RAST.CDS.4335)

121. Nitrate reductase cytochrome c type 2 protons translocated
   3 H+ [extracellular space] + Nitrate [cytosol] + cytcr [cytosol] => H2O [cytosol] + Nitrite [cytosol] + cytcox [cytosol]
   Genes: (Lelliottia_amnigena_S47_bc47__testmultiplegenomes.RAST.CDS.1289 or Lelliottia_amnigena_S47_bc47__testmultiplegenomes.RAST.CDS.987) or Lelliottia_amnigena_S47_bc47__testmultiplegenomes.RAST.CDS.4334 or (Lelliottia_amnigena_S47_bc47__testmultiplegenomes.RAST.CDS.1287 or Lelliottia_amnigena_S47_bc47__testmultiplegenomes.RAST.CDS.988 or Lelliottia_amnigena_S47_bc47__testmultiplegenomes.RAST.CDS.1288) or (Lelliottia_amnigena_S47_bc47__testmultiplegenomes.RAST.CDS.989 or Lelliottia_amnigena_S47_bc47__testmultiplegenomes.RAST.CDS.1286) or (Lelliottia_amnigena_S47_bc47__testmultiplegenomes.RAST.CDS.1290 or Lelliottia_amnigena_S47_bc47__testmultiplegenomes.RAST.CDS.1291 or Lelliottia_amnigena_S47_bc47__testmultiplegenomes.RAST.CDS.1293 or Lelliottia_amnigena_S47_bc47__testmultiplegenomes.RAST.CDS.986 or Lelliottia_amnigena_S47_bc47__testmultiplegenomes.RAST.CDS.1292) or Lelliottia_amnigena_S47_bc47__testmultiplegenomes.RAST.CDS.981 or (Lelliottia_amnigena_S47_bc47__testmultiplegenomes.RAST.CDS.4335 or Lelliottia_amnigena_S47_bc47__testmultiplegenomes.RAST.CDS.980)

122. riboflavin transport in via proton symport
   H+ [extracellular space] + Riboflavin [extracellular space] <=> H+ [cytosol] + Riboflavin [cytosol]
   Genes: unknown gene

123. L rhamnose transport via proton symport
   H+ [extracellular space] + L-Rhamnose [extracellular space] <=> H+ [cytosol] + L-Rhamnose [cytosol]
   Genes: Lelliottia_amnigena_S47_bc47__testmultiplegenomes.RAST.CDS.4000

124. D serine transport via proton symport, EC 2.A.3.1.-
   H+ [extracellular space] + D-Serine [extracellular space] <=> H+ [cytosol] + D-Serine [cytosol]
   Genes: Lelliottia_amnigena_S47_bc47__testmultiplegenomes.RAST.CDS.3423 or Lelliottia_amnigena_S47_bc47__testmultiplegenomes.RAST.CDS.3422

125. sulfoacetate transport via ABC system
   ATP [cytosol] + H2O [cytosol] + Sulfoacetate [extracellular space] => H+ [cytosol] + ADP [cytosol] + Phosphate [cytosol] + Sulfoacetate [cytosol]
   Genes: Lelliottia_amnigena_S47_bc47__testmultiplegenomes.RAST.CDS.2247 or Lelliottia_amnigena_S47_bc47__testmultiplegenomes.RAST.CDS.2249 or Lelliottia_amnigena_S47_bc47__testmultiplegenomes.RAST.CDS.2250

126. thymine transport inout via proton symport
   H+ [extracellular space] + Thymine [extracellular space] <=> H+ [cytosol] + Thymine [cytosol]
   Genes: Lelliottia_amnigena_S47_bc47__testmultiplegenomes.RAST.CDS.2170

127. TRANS RXNBWI 115637cemaizeexpTRP, EC 2.A.3.1.-
   H+ [extracellular space] + L-Tryptophan [extracellular space] <=> H+ [cytosol] + L-Tryptophan [cytosol]
   Genes: Lelliottia_amnigena_S47_bc47__testmultiplegenomes.RAST.CDS.4552 or Lelliottia_amnigena_S47_bc47__testmultiplegenomes.RAST.CDS.3081

128. D galacturonate transport via proton symport reversible, EC 2.A.1.14.-
   D-Galacturonate [extracellular space] + H+ [extracellular space] <=> H+ [cytosol] + D-Galacturonate [cytosol]
   Genes: Lelliottia_amnigena_S47_bc47__testmultiplegenomes.RAST.CDS.2394 or Lelliottia_amnigena_S47_bc47__testmultiplegenomes.RAST.CDS.4616

129. 2 dehydro 3 deoxy D gluconate transport via proton symport reversible
   2-Dehydro-3-deoxy-D-gluconate [extracellular space] + H+ [extracellular space] <=> H+ [cytosol] + 2-Dehydro-3-deoxy-D-gluconate [cytosol]
   Genes: Lelliottia_amnigena_S47_bc47__testmultiplegenomes.RAST.CDS.3497

130. Transport of putrescine extracellular
   H+ [extracellular space] + Putrescine [extracellular space] => H+ [cytosol] + Putrescine [cytosol]
   Genes: Lelliottia_amnigena_S47_bc47__testmultiplegenomes.RAST.CDS.574 or (Lelliottia_amnigena_S47_bc47__testmultiplegenomes.RAST.CDS.2515 or Lelliottia_amnigena_S47_bc47__testmultiplegenomes.RAST.CDS.2516)

131. Adenosylcobalamin transport via ABC system periplasm, EC 3.6.3.33
   ATP [cytosol] + H2O [cytosol] + Adenosylcobalamin [extracellular space] => H+ [cytosol] + ADP [cytosol] + Phosphate [cytosol] + Adenosylcobalamin [cytosol]
   Genes: (Lelliottia_amnigena_S47_bc47__testmultiplegenomes.RAST.CDS.1912 or Lelliottia_amnigena_S47_bc47__testmultiplegenomes.RAST.CDS.1913) or (Lelliottia_amnigena_S47_bc47__testmultiplegenomes.RAST.CDS.3033 or Lelliottia_amnigena_S47_bc47__testmultiplegenomes.RAST.CDS.3032) or Lelliottia_amnigena_S47_bc47__testmultiplegenomes.RAST.CDS.1888

132. D alanyl D alanine DalaDala transport via ABC system periplasm, EC 3.6.3.23
   ATP [cytosol] + H2O [cytosol] + D-Alanyl-D-alanine [extracellular space] => H+ [cytosol] + ADP [cytosol] + Phosphate [cytosol] + D-Alanyl-D-alanine [cytosol]
   Genes: Lelliottia_amnigena_S47_bc47__testmultiplegenomes.RAST.CDS.3648 or Lelliottia_amnigena_S47_bc47__testmultiplegenomes.RAST.CDS.3646 or Lelliottia_amnigena_S47_bc47__testmultiplegenomes.RAST.CDS.3650 or Lelliottia_amnigena_S47_bc47__testmultiplegenomes.RAST.CDS.3649 or Lelliottia_amnigena_S47_bc47__testmultiplegenomes.RAST.CDS.3647

133. ABC 5 RXNcp, EC 3.6.3.33
   ATP [cytosol] + H2O [cytosol] + Cob(I)alamin [extracellular space] => H+ [cytosol] + ADP [cytosol] + Phosphate [cytosol] + Cob(I)alamin [cytosol]
   Genes: (Lelliottia_amnigena_S47_bc47__testmultiplegenomes.RAST.CDS.4059 or Lelliottia_amnigena_S47_bc47__testmultiplegenomes.RAST.CDS.4058) or (Lelliottia_amnigena_S47_bc47__testmultiplegenomes.RAST.CDS.3033 or Lelliottia_amnigena_S47_bc47__testmultiplegenomes.RAST.CDS.3032) or (Lelliottia_amnigena_S47_bc47__testmultiplegenomes.RAST.CDS.1912 or Lelliottia_amnigena_S47_bc47__testmultiplegenomes.RAST.CDS.1913) or Lelliottia_amnigena_S47_bc47__testmultiplegenomes.RAST.CDS.1888

Subsystem: Transport